Clusters of the STRING functional association network
Organism: Arachis hypogaea

FKBP-type peptidyl-prolyl cis-trans isomerase: Ahy_B07g087730, Ahy_B03g068191, Ahy_A07g032078, Ahy_A07g034209, Ahy_A03g016619
Queuine tRNA-ribosyltransferase, and PHP domain: Ahy_B08g089646, Ahy_B06g085679, Ahy_B04g070570, Ahy_B03g062209, Ahy_A09g042869, Ahy_A09g043164, Ahy_A09g043162, Ahy_A06g030537, Ahy_A05g022710, Ahy_A05g025773, Ahy_A03g010552, Ahy_A01g003269
Queuine tRNA-ribosyltransferase, and PHP domain: Ahy_B08g089646, Ahy_B03g062209, Ahy_A09g042869, Ahy_A09g043162, Ahy_A06g030537, Ahy_A03g010552
Pentapeptide repeats (9 copies), and FKBP-type peptidyl-prolyl cis-trans isomerase: A0A444WUP8, Ahy_B05g075808, Ahy_A05g025837, Ahy_B04g070734, Ahy_B03g061999, Ahy_B03g062397, Ahy_B03g064807, Ahy_B02g057901, Ahy_A08g037986, Ahy_A07g034132, Ahy_A06g028726, Ahy_A05g022546, Ahy_A04g019837, Ahy_A03g010332, Ahy_A02g009528, Ahy_A01g004546
Mixed, incl. Pentapeptide repeats (9 copies), and Peptidyl-prolyl cis-trans isomerase FKBP20-2-like: Ahy_A05g025837, Ahy_B03g061999, Ahy_B02g057901, Ahy_A08g037986, Ahy_A05g022546, Ahy_A01g004546
Mixed, incl. Peptidyl-prolyl cis-trans isomerase CYP28-like, and Peptidyl-prolyl cis-trans isomerase FKBP20-2-like: Ahy_B04g070734, Ahy_B03g062397, Ahy_B03g064807, Ahy_A06g028726, Ahy_A04g019837, Ahy_A02g009528
Mixed, incl. TPM domain, and Type II CAAX prenyl endopeptidase Rce1-like: A0A444WVD6, Ahy_A09g045569, Ahy_A05g024274, Ahy_A03g010899, Ahy_A02g005510
Peptidase M16, middle/third domain, and Cationic antimicrobial peptide (CAMP) resistance: Ahy_B10g105010, Ahy_B04g072347, Ahy_B01g051634, Ahy_A09g042609, Ahy_A07g035881, Ahy_A04g018768, Ahy_A04g019063, Ahy_A03g013176, Ahy_A02g007384, Ahy_A01g004270
PAZ domain, and Translin family: A0A444WNT0, Ahy_B10g100730, Ahy_B10g104691, Ahy_B10g106141, Ahy_B10g106202, Ahy_B10g106333, Ahy_B09g098147, Ahy_B09g100173, Ahy_B08g089965, Ahy_B06g081446, Ahy_B06g081448, Ahy_B06g081620, Ahy_B06g081981, Ahy_B06g082381, Ahy_B06g083211, Ahy_B05g074747, Ahy_B05g075715, Ahy_B04g068985, Ahy_B04g069585, Ahy_B04g069769, Ahy_B04g069877, Ahy_B04g070511, Ahy_B03g065228, Ahy_B03g068595, Ahy_B02g059208, Ahy_B01g051476, Ahy_B01g055237, Ahy_A10g046934, Ahy_A10g047065, Ahy_A10g047064, Ahy_A10g047133, Ahy_A10g050520, Ahy_A10g051168, Ahy_A09g042408, Ahy_A09g042832, Ahy_A09g043881, Ahy_A09g046155, Ahy_A07g031265, Ahy_A07g031552, Ahy_A06g026407, Ahy_A06g027655, Ahy_A06g027653, Ahy_A06g027741, Ahy_A06g028546, Ahy_A05g022602, Ahy_A05g023256, Ahy_A05g024478, Ahy_A05g024518, Ahy_A04g020924, Ahy_A04g021608, Ahy_A03g016983, Ahy_A02g005059, Ahy_A02g005948, Ahy_A02g007994, Ahy_A02g008055, Ahy_A01g000394, Ahy_A01g001332, Ahy_A01g004071
PAZ domain, and Translin family: A0A444WNT0, Ahy_B10g100730, Ahy_B10g104691, Ahy_B10g106141, Ahy_B10g106202, Ahy_B10g106333, Ahy_B09g098147, Ahy_B09g100173, Ahy_B06g081446, Ahy_B06g081448, Ahy_B06g081620, Ahy_B06g082381, Ahy_B06g083211, Ahy_B05g075715, Ahy_B04g068985, Ahy_B04g069585, Ahy_B04g069769, Ahy_B04g069877, Ahy_B04g070511, Ahy_B03g068595, Ahy_B02g059208, Ahy_B01g051476, Ahy_B01g055237, Ahy_A10g046934, Ahy_A10g047065, Ahy_A10g047064, Ahy_A10g047133, Ahy_A10g050520, Ahy_A10g051168, Ahy_A09g042408, Ahy_A09g042832, Ahy_A09g043881, Ahy_A09g046155, Ahy_A07g031265, Ahy_A07g031552, Ahy_A06g026407, Ahy_A06g027655, Ahy_A06g027653, Ahy_A06g027741, Ahy_A06g028546, Ahy_A05g022602, Ahy_A05g024478, Ahy_A05g024518, Ahy_A04g020924, Ahy_A04g021608, Ahy_A03g016983, Ahy_A02g005948, Ahy_A02g007994, Ahy_A02g008055, Ahy_A01g000394, Ahy_A01g001332, Ahy_A01g004071
PAZ domain, and Translin family: A0A444WNT0, Ahy_B10g100730, Ahy_B10g104691, Ahy_B10g106141, Ahy_B10g106202, Ahy_B10g106333, Ahy_B09g098147, Ahy_B06g081446, Ahy_B06g081448, Ahy_B06g081620, Ahy_B06g082381, Ahy_B06g083211, Ahy_B05g075715, Ahy_B04g068985, Ahy_B04g069585, Ahy_B04g069769, Ahy_B04g069877, Ahy_B04g070511, Ahy_B03g068595, Ahy_B02g059208, Ahy_B01g051476, Ahy_B01g055237, Ahy_A10g046934, Ahy_A10g047065, Ahy_A10g047064, Ahy_A10g047133, Ahy_A10g050520, Ahy_A10g051168, Ahy_A09g046155, Ahy_A07g031265, Ahy_A06g026407, Ahy_A06g027655, Ahy_A06g027653, Ahy_A06g027741, Ahy_A06g028546, Ahy_A05g022602, Ahy_A05g024478, Ahy_A05g024518, Ahy_A04g020924, Ahy_A04g021608, Ahy_A03g016983, Ahy_A02g007994, Ahy_A02g008055, Ahy_A01g000394, Ahy_A01g001332, Ahy_A01g004071
This domain is named PAZ after the proteins Piwi Argonaut and Zwille. This domain is found in two families of proteins that are involved in post-transcriptional gene silencing. These are the Piwi family and the Dicer family, that includes the Carpel ...: A0A444WNT0, Ahy_B10g100730, Ahy_B10g104691, Ahy_B10g106141, Ahy_B10g106202, Ahy_B10g106333, Ahy_B09g098147, Ahy_B06g081446, Ahy_B06g081448, Ahy_B06g081620, Ahy_B05g075715, Ahy_B04g069585, Ahy_B04g069769, Ahy_B04g069877, Ahy_B04g070511, Ahy_B03g068595, Ahy_B01g055237, Ahy_A10g046934, Ahy_A10g047133, Ahy_A10g050520, Ahy_A06g027655, Ahy_A06g027653, Ahy_A06g027741, Ahy_A05g022602, Ahy_A04g020924, Ahy_A04g021608, Ahy_A03g016983, Ahy_A01g000394, Ahy_A01g001332
PAZ domain: A0A444WNT0, Ahy_B10g104691, Ahy_B10g106202, Ahy_B10g106333, Ahy_B09g098147, Ahy_B06g081446, Ahy_B06g081448, Ahy_B04g069769, Ahy_B04g069877, Ahy_B04g070511, Ahy_A10g046934, Ahy_A10g050520, Ahy_A06g027655, Ahy_A06g027653, Ahy_A05g022602, Ahy_A04g020924, Ahy_A04g021608
PAZ domain: A0A444WNT0, Ahy_B10g104691, Ahy_B10g106333, Ahy_B09g098147, Ahy_B06g081446, Ahy_B04g069769, Ahy_B04g069877, Ahy_B04g070511, Ahy_A10g046934, Ahy_A10g050520, Ahy_A06g027655, Ahy_A04g021608
Dicer dimerisation domain, and PAZ domain: A0A444WNT0, Ahy_B10g104691, Ahy_B10g106333, Ahy_B09g098147, Ahy_A10g050520
Mid domain of argonaute, and Dicer dimerisation domain: Ahy_B10g100730, Ahy_B06g081620, Ahy_B05g075715, Ahy_B04g069585, Ahy_B03g068595, Ahy_B01g055237, Ahy_A06g027741, Ahy_A03g016983
Mixed, incl. Regulation of MAPK cascade, and Ethylene-responsive protein kinase Le-CTR1: Ahy_B04g069919, Ahy_A03g012149, Ahy_A03g015065, Ahy_A03g015069, Ahy_A01g001320
Translin family, and Argonaute linker 2 domain: Ahy_B06g082381, Ahy_B06g083211, Ahy_B04g068985, Ahy_B02g059208, Ahy_B01g051476, Ahy_A10g047065, Ahy_A10g047064, Ahy_A10g051168, Ahy_A09g046155, Ahy_A07g031265, Ahy_A06g026407, Ahy_A06g028546, Ahy_A05g024478, Ahy_A05g024518, Ahy_A02g007994, Ahy_A02g008055, Ahy_A01g004071
Translin family, and Argonaute linker 2 domain: Ahy_B06g082381, Ahy_A09g046155, Ahy_A06g026407, Ahy_A06g028546, Ahy_A05g024478, Ahy_A02g008055, Ahy_A01g004071
Argonaute linker 2 domain , and Ribonuclease III activity: Ahy_B06g083211, Ahy_A10g047064, Ahy_A10g051168, Ahy_A07g031265, Ahy_A05g024518, Ahy_A02g007994
DNA alkylation, and RNA-directed RNA polymerase: A0A444WQW2, A0A444WUT4, Ahy_B10g100302, Ahy_B10g104612, Ahy_B09g094765, Ahy_B09g097538, Ahy_B08g089415, Ahy_B08g089564, Ahy_B08g089832, Ahy_B07g088930, Ahy_B06g080644, Ahy_B06g081027, Ahy_B06g081483, Ahy_B05g074226, Ahy_B05g074731, Ahy_B05g078343, Ahy_B01g054910, Ahy_A10g047931, Ahy_A10g048325, Ahy_A09g043632, Ahy_A09g046689, Ahy_A08g037917, Ahy_A08g040796, Ahy_A08g040625, Ahy_A07g031005, Ahy_A06g027696, Ahy_A06g027676, Ahy_A05g023283, Ahy_A05g023815, Ahy_A05g024934, Ahy_A04g018680, Ahy_A03g010450, Ahy_A01g001895, Ahy_A01g003753
RNA-directed RNA polymerase, and DNA alkylation: A0A444WQW2, Ahy_B10g104612, Ahy_B09g094765, Ahy_B09g097538, Ahy_B08g089415, Ahy_B08g089564, Ahy_B08g089832, Ahy_B06g080644, Ahy_B06g081483, Ahy_B05g078343, Ahy_B01g054910, Ahy_A10g047931, Ahy_A10g048325, Ahy_A09g043632, Ahy_A09g046689, Ahy_A08g037917, Ahy_A08g040796, Ahy_A08g040625, Ahy_A06g027696, Ahy_A06g027676, Ahy_A05g024934, Ahy_A04g018680, Ahy_A03g010450, Ahy_A01g001895
RNA-directed RNA polymerase, and siRNA-mediated gene silencing: A0A444WQW2, Ahy_B10g104612, Ahy_B09g097538, Ahy_B08g089415, Ahy_B08g089564, Ahy_B01g054910, Ahy_A10g047931, Ahy_A10g048325, Ahy_A09g043632, Ahy_A08g040796, Ahy_A01g001895
siRNA-mediated gene silencing, and RNA polymerase Rpb2, domain 4: A0A444WQW2, Ahy_B10g104612, Ahy_B01g054910, Ahy_A10g047931, Ahy_A10g048325, Ahy_A01g001895
RDM1 superfamily, and SNF2 domain-containing protein CLSY/DRD1: Ahy_B08g089832, Ahy_B06g081483, Ahy_A08g040625, Ahy_A06g027696, Ahy_A05g024934, Ahy_A04g018680
C-5 methylation of cytosine: A0A444WUT4, Ahy_B10g100302, Ahy_B05g074226, Ahy_B05g074731, Ahy_A05g023283, Ahy_A05g023815, Ahy_A01g003753
E3 ubiquitin ligase UBR4-like, and piRNA metabolic process: A0A444WN27, Ahy_B10g104746, Ahy_B03g062124, Ahy_A10g048287, Ahy_A04g017452
Mixed, incl. TRAMP complex, and HIT zinc finger: Ahy_B10g104158, Ahy_B10g105299, Ahy_B09g096849, Ahy_B09g096899, Ahy_B09g097204, Ahy_B09g100239, Ahy_B08g091032, Ahy_B08g091202, Ahy_B08g092658, Ahy_B08g094209, Ahy_B07g087311, Ahy_B07g087577, Ahy_B06g084445, Ahy_B06g084446, Ahy_B05g074018, Ahy_B05g074154, Ahy_B04g071122, Ahy_B03g064354, Ahy_B02g057545, Ahy_B02g059029, Ahy_B02g061594, Ahy_B01g053974, Ahy_B01g054342, Ahy_A10g047818, Ahy_A10g047998, Ahy_A10g048736, Ahy_A10g049104, Ahy_A08g039165, Ahy_A08g040253, Ahy_A07g032740, Ahy_A07g034838, Ahy_A07g036412, Ahy_A06g028459, Ahy_A06g028420, Ahy_A06g029428, Ahy_A06g029429, Ahy_A05g022001, Ahy_A05g023067, Ahy_A05g023884, Ahy_A04g019024, Ahy_A04g019681, Ahy_A04g020335, Ahy_A03g012752, Ahy_A03g013170, Ahy_A02g007954, Ahy_A02g008189, Ahy_A01g001912
Mixed, incl. TRAMP complex, and M-phase phosphoprotein 6: Ahy_B10g104158, Ahy_B10g105299, Ahy_B09g096849, Ahy_B09g096899, Ahy_B09g097204, Ahy_B09g100239, Ahy_B08g091202, Ahy_B08g092658, Ahy_B08g094209, Ahy_B07g087311, Ahy_B07g087577, Ahy_B06g084445, Ahy_B06g084446, Ahy_B05g074018, Ahy_B03g064354, Ahy_B02g057545, Ahy_B02g061594, Ahy_B01g054342, Ahy_A10g047818, Ahy_A10g047998, Ahy_A10g048736, Ahy_A08g039165, Ahy_A08g040253, Ahy_A07g032740, Ahy_A07g034838, Ahy_A06g028459, Ahy_A06g028420, Ahy_A06g029428, Ahy_A06g029429, Ahy_A05g023067, Ahy_A04g019681, Ahy_A03g012752, Ahy_A03g013170, Ahy_A02g007954, Ahy_A01g001912
Mixed, incl. TRAMP complex, and M-phase phosphoprotein 6: Ahy_B10g104158, Ahy_B10g105299, Ahy_B09g096899, Ahy_B09g097204, Ahy_B09g100239, Ahy_B08g092658, Ahy_B08g094209, Ahy_B07g087311, Ahy_B07g087577, Ahy_B06g084445, Ahy_B06g084446, Ahy_B05g074018, Ahy_B03g064354, Ahy_B02g057545, Ahy_B02g061594, Ahy_B01g054342, Ahy_A10g047818, Ahy_A10g047998, Ahy_A10g048736, Ahy_A08g039165, Ahy_A08g040253, Ahy_A07g032740, Ahy_A07g034838, Ahy_A06g028459, Ahy_A06g029429, Ahy_A05g023067, Ahy_A03g012752, Ahy_A03g013170, Ahy_A02g007954, Ahy_A01g001912
Mixed, incl. TRAMP complex, and Methyl-CpG-binding domain-containing protein 13-like: Ahy_B10g104158, Ahy_B10g105299, Ahy_B09g097204, Ahy_B09g100239, Ahy_B07g087311, Ahy_B07g087577, Ahy_B06g084445, Ahy_B05g074018, Ahy_B03g064354, Ahy_B02g057545, Ahy_B01g054342, Ahy_A10g047818, Ahy_A10g047998, Ahy_A10g048736, Ahy_A07g032740, Ahy_A07g034838, Ahy_A06g028459, Ahy_A05g023067, Ahy_A03g012752, Ahy_A03g013170, Ahy_A02g007954, Ahy_A01g001912
Mixed, incl. TRAMP complex, and Methyl-CpG-binding domain-containing protein 13-like: Ahy_B10g104158, Ahy_B10g105299, Ahy_B09g100239, Ahy_B07g087311, Ahy_B06g084445, Ahy_B05g074018, Ahy_B02g057545, Ahy_B01g054342, Ahy_A10g047818, Ahy_A10g047998, Ahy_A10g048736, Ahy_A07g032740, Ahy_A06g028459, Ahy_A05g023067, Ahy_A03g012752, Ahy_A03g013170, Ahy_A02g007954
TRAMP complex, and Methyl-CpG-binding domain-containing protein 13-like: Ahy_B07g087311, Ahy_B05g074018, Ahy_B01g054342, Ahy_A10g048736, Ahy_A07g032740, Ahy_A03g012752
Cid1 family poly A polymerase, and M-phase phosphoprotein 6: Ahy_B08g092658, Ahy_B08g094209, Ahy_B02g061594, Ahy_A08g039165, Ahy_A08g040253
HIT zinc finger, and RNA adenylyltransferase activity: Ahy_B08g091032, Ahy_B05g074154, Ahy_B04g071122, Ahy_B02g059029, Ahy_A10g049104, Ahy_A05g022001, Ahy_A05g023884, Ahy_A04g019024, Ahy_A04g020335, Ahy_A02g008189
HIT zinc finger: Ahy_B05g074154, Ahy_B04g071122, Ahy_B02g059029, Ahy_A04g019024, Ahy_A02g008189
Macro domain, and Phosphotransferase KptA/Tpt1: Ahy_B06g085344, Ahy_B03g062507, Ahy_B03g064201, Ahy_A10g048727, Ahy_A09g043987, Ahy_A08g040816, Ahy_A06g030208, Ahy_A05g024466, Ahy_A03g010846, Ahy_A02g005379, Ahy_A02g006312, Ahy_A02g006326
Macro domain: Ahy_B03g062507, Ahy_B03g064201, Ahy_A09g043987, Ahy_A08g040816, Ahy_A05g024466, Ahy_A03g010846
Mixed, incl. Ras GTPase-activating protein-binding protein, and La-type HTH domain: A0A444WUQ2, Ahy_B09g095673, Ahy_B09g095822, Ahy_B09g096952, Ahy_B09g098279, Ahy_B08g089737, Ahy_B08g091233, Ahy_B08g091744, Ahy_B07g086395, Ahy_B07g087617, Ahy_B07g088413, Ahy_B06g079803, Ahy_B06g081852, Ahy_B06g083775, Ahy_B05g078265, Ahy_B05g079655, Ahy_B04g071113, Ahy_B03g062490, Ahy_B03g062715, Ahy_B03g067523, Ahy_B03g067809, Ahy_B02g058804, Ahy_B01g051368, Ahy_B01g056636, Ahy_A10g051338, Ahy_A09g042990, Ahy_A09g045516, Ahy_A09g045735, Ahy_A08g037683, Ahy_A08g037801, Ahy_A08g040321, Ahy_A08g041092, Ahy_A07g031547, Ahy_A07g031546, Ahy_A07g034727, Ahy_A07g035097, Ahy_A06g026201, Ahy_A06g027802, Ahy_A04g019073, Ahy_A03g010828, Ahy_A03g011041, Ahy_A03g016051, Ahy_A03g016281, Ahy_A02g009351, Ahy_A01g003927
Mixed, incl. Ras GTPase-activating protein-binding protein, and La-type HTH domain: A0A444WUQ2, Ahy_B09g095673, Ahy_B09g095822, Ahy_B09g096952, Ahy_B09g098279, Ahy_B08g089737, Ahy_B08g091233, Ahy_B08g091744, Ahy_B06g079803, Ahy_B06g081852, Ahy_B06g083775, Ahy_B05g078265, Ahy_B05g079655, Ahy_B03g062490, Ahy_B03g062715, Ahy_B03g067523, Ahy_B02g058804, Ahy_B01g051368, Ahy_B01g056636, Ahy_A10g051338, Ahy_A09g042990, Ahy_A09g045516, Ahy_A09g045735, Ahy_A08g037683, Ahy_A08g037801, Ahy_A08g040321, Ahy_A08g041092, Ahy_A07g031546, Ahy_A07g034727, Ahy_A07g035097, Ahy_A06g026201, Ahy_A06g027802, Ahy_A03g010828, Ahy_A03g011041, Ahy_A03g016051, Ahy_A02g009351, Ahy_A01g003927
